Organism: Rugosimonospora africana. Proteins placed by automatic annotation (unreviewed entries).

Other members. Genes: rmlD (Raf01_21300, A0A8J3QR44)

Pathway: dTDP-L-rhamnose biosynthesis (carbohydrate biosynthesis) in Rugosimonospora africana.
